Organism: Vanilla planifolia
Source: MapMan bin assignment (PLAZA 5.0)

Genes assigned to this bin (1):
- HPP92_016649

MapMan bin: Secondary metabolism > terpenoids > carotenoid biosynthesis > carotenes > phytoene desaturase (PDS)
Identifier: 9.1.6.1.2
Parent bin: Secondary metabolism > terpenoids > carotenoid biosynthesis > carotenes
